Fatty acid biosynthesis in Roseovarius spongiae

Class: Lipid metabolism. Proteins placed by automatic annotation (unreviewed entries).

Member: enoyl-[acyl-carrier-protein] reductase (NADH) (EC 1.3.1.9). Genes: fabI (D6850_09635, A0A3A8AWE8), D6850_06595 (A0A3A8AZS9)
  a 2,3-saturated acyl-[ACP] + NAD(+) = a (2E)-enoyl-[ACP] + NADH + H(+) [RHEA:10240]
Member: beta-ketoacyl-[acyl-carrier-protein] synthase III (EC 2.3.1.180). Genes: fabH (D6850_06025, A0A3A8B522)
  malonyl-[ACP] + acetyl-CoA + H(+) = 3-oxobutanoyl-[ACP] + CO2 + CoA [RHEA:12080]
Member: 3-hydroxyacyl-[acyl-carrier-protein] dehydratase (EC 4.2.1.59). Genes: D6850_06615 (A0A3A8BC73)
  a (3R)-hydroxyacyl-[ACP] = a (2E)-enoyl-[ACP] + H2O [RHEA:13097]
Member: 3-oxoacyl-[acyl-carrier-protein] reductase (EC 1.1.1.100). Genes: fabG (D6850_07820, A0A3A8AUP6)
  a (3R)-hydroxyacyl-[ACP] + NADP(+) = a 3-oxoacyl-[ACP] + NADPH + H(+) [RHEA:17397]
Member: beta-ketoacyl-[acyl-carrier-protein] synthase I (EC 2.3.1.41); beta-ketoacyl-[acyl-carrier-protein] synthase II (EC 2.3.1.179). Genes: fabF (D6850_07835, A0A3A8AXH5)
  a fatty acyl-[ACP] + malonyl-[ACP] + H(+) = a 3-oxoacyl-[ACP] + holo-[ACP] + CO2 [RHEA:22836]
  (9Z)-hexadecenoyl-[ACP] + malonyl-[ACP] + H(+) = 3-oxo-(11Z)-octadecenoyl-[ACP] + holo-[ACP] + CO2 [RHEA:55040]
Other members. Genes: acpP (D6850_07825, A0A3A8AT99), accB (D6850_03545, A0A3A8AXP5)
